# Folate biosynthesis - Chelonia mydas (green sea turtle)
KEGG pathway cmy00790
Organism: Chelonia mydas (green sea turtle) (Eukaryotes > Animals > Reptiles > Testudines)
Derived from the reference map by orthology, which does not show that the pathway is active here.
Class: Metabolism > Metabolism of cofactors and vitamins

## Tetrahydrobiopterin biosynthesis, GTP => BH4 (module M00842, complete in this genome)
(1) GTP => Formamidopyrimidine nucleoside triphosphate. GTP + H2O <=> Formamidopyrimidine nucleoside triphosphate (R00428, EC 3.5.4.16). Catalysed by GTP cyclohydrolase IA: GCH1 (102931923), 102936501.
(2) Formamidopyrimidine nucleoside triphosphate => 2,5-Diaminopyrimidine nucleoside triphosphate. Formamidopyrimidine nucleoside triphosphate + H2O <=> 2,5-Diaminopyrimidine nucleoside triphosphate + Formate (R05046, EC 3.5.4.16). Catalysed by GTP cyclohydrolase IA: GCH1, 102936501.
(3) 2,5-Diaminopyrimidine nucleoside triphosphate <=> 2,5-Diamino-6-(5'-triphosphoryl-3',4'-trihydroxy-2'-oxopentyl)-amino-4-oxopyrimidine (R05048, EC 3.5.4.16). Catalysed by GTP cyclohydrolase IA: GCH1, 102936501.
(4) 2,5-Diamino-6-(5'-triphosphoryl-3',4'-trihydroxy-2'-oxopentyl)-amino-4-oxopyrimidine => 7,8-Dihydroneopterin 3'-triphosphate. 7,8-Dihydroneopterin 3'-triphosphate + H2O <=> 2,5-Diamino-6-(5'-triphosphoryl-3',4'-trihydroxy-2'-oxopentyl)-amino-4-oxopyrimidine (R04639, EC 3.5.4.16). Catalysed by GTP cyclohydrolase IA: GCH1, 102936501.
(5) 7,8-Dihydroneopterin 3'-triphosphate => 6-Pyruvoyltetrahydropterin. 7,8-Dihydroneopterin 3'-triphosphate <=> 6-Pyruvoyltetrahydropterin + Triphosphate (R04286, EC 4.2.3.12). Catalysed by 6-pyruvoyltetrahydropterin/6-carboxytetrahydropterin synthase: PTS (102933333).
(6) 6-Pyruvoyltetrahydropterin => Tetrahydrobiopterin. Tetrahydrobiopterin + 2 NADP+ <=> 6-Pyruvoyltetrahydropterin + 2 NADPH + 2 H+ (R08208, EC 1.1.1.153). Catalysed by sepiapterin reductase: SPR (102948309), 114021677.

## Molybdenum cofactor biosynthesis, GTP => molybdenum cofactor (module M00880, complete in this genome)
(1) GTP => (8S)-3',8-Cyclo-7,8-dihydroguanosine 5'-triphosphate. GTP + S-Adenosyl-L-methionine + Reduced acceptor <=> (8S)-3',8-Cyclo-7,8-dihydroguanosine 5'-triphosphate + 5'-Deoxyadenosine + L-Methionine + Acceptor (R09394, EC 4.1.99.22). Catalysed by GTP 3',8-cyclase / cyclic pyranopterin monophosphate synthase: MOCS1 (102947122).
(2) (8S)-3',8-Cyclo-7,8-dihydroguanosine 5'-triphosphate => Precursor Z. (8S)-3',8-Cyclo-7,8-dihydroguanosine 5'-triphosphate + H2O <=> Precursor Z + Diphosphate (R11372, EC 4.6.1.17). Catalysed by GTP 3',8-cyclase / cyclic pyranopterin monophosphate synthase: MOCS1.
(3) Precursor Z => Molybdopterin. Precursor Z + 2 Thiocarboxy-[sulfur-carrier protein] <=> Molybdopterin + 2 Sulfur-carrier protein (R09395, EC 2.8.1.12). Catalysed by molybdopterin synthase catalytic subunit: 114018190.
(4) Molybdopterin => Adenylated molybdopterin. ATP + Molybdopterin <=> Diphosphate + Adenylated molybdopterin (R09726, EC 2.7.7.75). Catalysed by gephyrin: GPHN (102936104).
(5) Adenylated molybdopterin => Molybdoenzyme molybdenum cofactor. Adenylated molybdopterin + Molybdate <=> Molybdoenzyme molybdenum cofactor + AMP + H2O (R09735, EC 2.10.1.1). Catalysed by gephyrin: GPHN.

## Tetrahydrofolate biosynthesis, GTP => THF (module M00126, partly present)
(1) GTP => Formamidopyrimidine nucleoside triphosphate. Reaction R00428 (GCH1, 102936501), as in step 1 of module M00842.
(2) Formamidopyrimidine nucleoside triphosphate => 2,5-Diaminopyrimidine nucleoside triphosphate. Reaction R05046 (GCH1, 102936501), as in step 2 of module M00842.
(3) 2,5-Diaminopyrimidine nucleoside triphosphate => 2,5-Diamino-6-(5'-triphosphoryl-3',4'-trihydroxy-2'-oxopentyl)-amino-4-oxopyrimidine. Reaction R05048 (GCH1, 102936501), as in step 3 of module M00842.
(4) 2,5-Diamino-6-(5'-triphosphoryl-3',4'-trihydroxy-2'-oxopentyl)-amino-4-oxopyrimidine => 7,8-Dihydroneopterin 3'-triphosphate. Reaction R04639 (GCH1, 102936501), as in step 4 of module M00842.
(5) 7,8-Dihydroneopterin 3'-triphosphate => Dihydroneopterin phosphate. Reaction R04638. No gene is listed for this step.
(6) Dihydroneopterin phosphate => 7,8-Dihydroneopterin. Reaction R04621. No gene is listed for this step.
  Alternative to steps 5-6: 7,8-Dihydroneopterin 3'-triphosphate => 7,8-Dihydroneopterin. 7,8-Dihydroneopterin 3'-triphosphate + 3 H2O <=> 7,8-Dihydroneopterin + 3 Orthophosphate (R04620, EC 3.1.3.1). Catalysed by alkaline phosphatase: 102939969, ALPL (102943877), 119567072.
(7) 7,8-Dihydroneopterin => 6-(Hydroxymethyl)-7,8-dihydropterin. Reaction R03504. No gene is listed for this step.
(8) 6-(Hydroxymethyl)-7,8-dihydropterin => 6-Hydroxymethyl-7,8-dihydropterin diphosphate. Reaction R03503. No gene is listed for this step.
(9) From the product of step 7: 6-(Hydroxymethyl)-7,8-dihydropterin => Dihydropteroate. Reaction R03066. No gene is listed for this step.
(10) From the product of step 8: 6-Hydroxymethyl-7,8-dihydropterin diphosphate => Dihydropteroate. Reaction R03067. No gene is listed for this step.
(11) Dihydropteroate => Dihydrofolate. ATP + Dihydropteroate + L-Glutamate <=> ADP + Orthophosphate + Dihydrofolate (R02237, EC 6.3.2.17). Catalysed by folylpolyglutamate synthase: FPGS (102943924).
(12) Dihydrofolate <=> Tetrahydrofolate. Tetrahydrofolate + NAD+ <=> Dihydrofolate + NADH + H+ (R00936, EC 1.5.1.3). Catalysed by dihydrofolate reductase: DHFR (102941125). Alternatively: Tetrahydrofolate + NADP+ <=> Dihydrofolate + NADPH + H+ (R00939, EC 1.5.1.3). Catalysed by dihydrofolate reductase: DHFR.

## Further reactions
  7,8-Dihydroneopterin 3'-triphosphate => 6-Carboxy-5,6,7,8-tetrahydropterin. 7,8-Dihydroneopterin 3'-triphosphate + H2O <=> 6-Carboxy-5,6,7,8-tetrahydropterin + Acetaldehyde + Triphosphate (R09959, EC 4.1.2.50). Catalysed by 6-pyruvoyltetrahydropterin/6-carboxytetrahydropterin synthase: PTS.
  Dihydrofolate <=> Folate. Dihydrofolate + NAD+ <=> Folate + NADH + H+ (R02235, EC 1.5.1.3). Catalysed by dihydrofolate reductase: DHFR.
  Folate => Tetrahydrofolate. Tetrahydrofolate + 2 NAD+ <=> Folate + 2 NADH + 2 H+ (R00937, EC 1.5.1.3). Catalysed by dihydrofolate reductase: DHFR.
  Tetrahydrofolate <=> THF-L-glutamate. ATP + Tetrahydrofolate + L-Glutamate <=> ADP + Orthophosphate + THF-L-glutamate (R00942, EC 6.3.2.17). Catalysed by folylpolyglutamate synthase: FPGS.
  Folate => Tetrahydrofolate. Tetrahydrofolate + 2 NADP+ <=> Folate + 2 NADPH + 2 H+ (R00940, EC 1.5.1.3). Catalysed by dihydrofolate reductase: DHFR.
  Dihydrofolate <=> Folate. Dihydrofolate + NADP+ <=> Folate + NADPH + H+ (R02236, EC 1.5.1.3). Catalysed by dihydrofolate reductase: DHFR.
  6-Pyruvoyltetrahydropterin => 6-Lactoyl-5,6,7,8-tetrahydropterin. 6-Lactoyl-5,6,7,8-tetrahydropterin + NADP+ <=> 6-Pyruvoyltetrahydropterin + NADPH + H+ (R04285, EC 1.1.1.184, 1.1.1.21). Catalysed by aldehyde reductase: 102945034, 102947668; carbonyl reductase 1: 102941881, 102945673, 119566793.
  6-Lactoyl-5,6,7,8-tetrahydropterin => Tetrahydrobiopterin. Tetrahydrobiopterin + NADP+ <=> 6-Lactoyl-5,6,7,8-tetrahydropterin + NADPH + H+ (R01813, EC 1.1.1.153). Catalysed by sepiapterin reductase: SPR, 114021677.
  Tetrahydrobiopterin => 4a-Hydroxytetrahydrobiopterin. L-Phenylalanine + Tetrahydrobiopterin + Oxygen <=> L-Tyrosine + 4a-Hydroxytetrahydrobiopterin (R07211, EC 1.14.16.1). Catalysed by phenylalanine-4-hydroxylase: PAH (102941454).
  4a-Hydroxytetrahydrobiopterin => Dihydrobiopterin. 4a-Hydroxytetrahydrobiopterin <=> Dihydrobiopterin + H2O (R04734, EC 4.2.1.96). Catalysed by 4a-hydroxytetrahydrobiopterin dehydratase: PCBD1 (102942138), PCBD2 (102944039).
  Dihydrobiopterin <=> Tetrahydrobiopterin. Dihydrobiopterin + NADH + H+ <=> Tetrahydrobiopterin + NAD+ (R01793, EC 1.5.1.34). Catalysed by dihydropteridine reductase: QDPR (102935663).
  Tetrahydrobiopterin => 4a-Hydroxytetrahydrobiopterin. L-Tyrosine + Tetrahydrobiopterin + Oxygen <=> 3,4-Dihydroxy-L-phenylalanine + 4a-Hydroxytetrahydrobiopterin (R07212, EC 1.14.16.2). Catalysed by tyrosine 3-monooxygenase: TH (102935321), 102941678.
  Tetrahydrobiopterin => 4a-Hydroxytetrahydrobiopterin. L-Tryptophan + Tetrahydrobiopterin + Oxygen <=> 5-Hydroxy-L-tryptophan + 4a-Hydroxytetrahydrobiopterin (R07213, EC 1.14.16.4). Catalysed by tryptophan 5-monooxygenase: TPH2 (102930035), TPH1 (102934830).
  Dihydrobiopterin <=> Tetrahydrobiopterin. Dihydrobiopterin + NADPH + H+ <=> Tetrahydrobiopterin + NADP+ (R01794, EC 1.5.1.34). Catalysed by dihydropteridine reductase: QDPR.
  7,8-Dihydrobiopterin => Tetrahydrobiopterin. Tetrahydrobiopterin + NADP+ <=> 7,8-Dihydrobiopterin + NADPH + H+ (R11765, EC 1.5.1.3). Catalysed by dihydrofolate reductase: DHFR.
  Sepiapterin => 7,8-Dihydrobiopterin. 7,8-Dihydrobiopterin + NADP+ <=> Sepiapterin + NADPH + H+ (R02975, EC 1.1.1.153, 1.1.1.184). Catalysed by sepiapterin reductase: SPR, 114021677; carbonyl reductase 1: 102941881, 102945673, 119566793.
  6-Pyruvoyltetrahydropterin => 6-(1'-Hydroxy-2'-oxopropyl)-tetrahydropterin. 6-(1'-Hydroxy-2'-oxopropyl)-tetrahydropterin + NADP+ <=> 6-Pyruvoyltetrahydropterin + NADPH + H+ (R11763, EC 1.1.1.153, 1.1.1.213). Catalysed by sepiapterin reductase: SPR, 114021677; aldo-keto reductase family 1 member C3: 102943008, 102946053, 119563672.
  6-(1'-Hydroxy-2'-oxopropyl)-tetrahydropterin => Tetrahydrobiopterin. Tetrahydrobiopterin + NADP+ <=> 6-(1'-Hydroxy-2'-oxopropyl)-tetrahydropterin + NADPH + H+ (R11764, EC 1.1.1.21). Catalysed by aldehyde reductase: 102945034, 102947668.
  Molybdoenzyme molybdenum cofactor => Thio-molybdenum cofactor. Molybdoenzyme molybdenum cofactor + L-Cysteine + Reduced acceptor + H+ <=> Thio-molybdenum cofactor + L-Alanine + H2O + Acceptor (R11583, EC 2.8.1.9). Catalysed by molybdenum cofactor sulfurtransferase: MOCOS (102946540).
  THF-polyglutamate <=> THF-polyglutamate. ATP + THF-polyglutamate(n) + L-Glutamate <=> ADP + Orthophosphate + THF-polyglutamate(n+1) (R04241, EC 6.3.2.17). Catalysed by folylpolyglutamate synthase: FPGS.
  THF-polyglutamate => Tetrahydrofolate. THF-polyglutamate + (n-1) H2O <=> Tetrahydrofolate + (n-1) L-Glutamate (R04242, EC 3.4.19.9). Catalysed by gamma-glutamyl hydrolase: GGH (102935783).

## Modules complete in this genome
  Tetrahydrobiopterin biosynthesis, GTP => BH4 (M00842)
  Molybdenum cofactor biosynthesis, GTP => molybdenum cofactor (M00880)
